Protoporphyrin-IX biosynthesis in Schistosoma mattheei

Class: Porphyrin-containing compound metabolism. Proteins placed by automatic annotation (unreviewed entries).

Sub-pathway: 5-aminolevulinate from glycine
Step 1 of 1: 5-aminolevulinate synthase (EC 2.3.1.37). Genes: SMTD_LOCUS9636 (A0A183P5J9)
  succinyl-CoA + glycine + H(+) = 5-aminolevulinate + CO2 + CoA [RHEA:12921]

Sub-pathway: coproporphyrinogen-III from 5-aminolevulinate
Step 1 of 4: porphobilinogen synthase (EC 4.2.1.24). Genes: SMTD_LOCUS10347 (A0A183P7L1)
  2 5-aminolevulinate = porphobilinogen + 2 H2O + H(+) [RHEA:24064]
Step 4 of 4: uroporphyrinogen decarboxylase (EC 4.1.1.37). Genes: SMTD_LOCUS7660 (A0A183NZX4)
  uroporphyrinogen III + 4 H(+) = coproporphyrinogen III + 4 CO2 [RHEA:19865]

Sub-pathway: protoporphyrin-IX from protoporphyrinogen-IX
Step 1 of 1: protoporphyrinogen oxidase (EC 1.3.3.4). Genes: SMTD_LOCUS19640 (A0A183PZ54)
  protoporphyrinogen IX + 3 O2 = protoporphyrin IX + 3 H2O2 [RHEA:25576]

Not placed at a step:
Other members. Genes: SMTD_LOCUS12553 (A0A183PDW7), SMTD_LOCUS17571 (A0A183PT84), SMTD_LOCUS18509 (A0A183PVX3), SMTD_LOCUS410 (A0A3P7X7X6)
